Klebsiella michiganensis 8-1
============================

Carbohydrate-active enzymes of this genome, by CAZy family (locus or protein name [GenBank protein]).
Taxonomy ID: 1134687
Lineage: cellular organisms; Bacteria; Pseudomonadati; Pseudomonadota; Gammaproteobacteria; Enterobacterales; Enterobacteriaceae; Klebsiella
Glycoside Hydrolases (GH) in 91 proteins; GlycosylTransferases (GT) in 51 proteins; Polysaccharide Lyases (PL) in 7 proteins; Carbohydrate Esterases (CE) in 5 proteins; Auxiliary Activitys (AA) in 1 proteins; Carbohydrate-Binding Modules (CBM) in 20 proteins

GH1
  LT930_04590 [UHD64503.1]
  LT930_06935 [UHD64928.1]
  LT930_08375 (AscB) [UHD65190.1]
  LT930_03975 [UHD64393.1]
  LT930_05620 [UHD64698.1]
  LT930_15185 [UHD61331.1]
  LT930_05535 [UHD64681.1]
  LT930_11890 [UHD65822.1]
  LT930_19060 [UHD62048.1]
  LT930_20935 [UHD62392.1]
GH2
  LT930_12475 [UHD65930.1]
  LT930_03220 (EbgA) [UHD64251.1]
GH3
  LT930_10300 [UHD65537.1]
  LT930_15745 [UHD61434.1]
  LT930_08415 (BglX) [UHD65198.1]
  LT930_16900 (NagZ) [UHD61655.1]
GH4
  LT930_24980 [UHD63138.1]
  LT930_00475 [UHD63738.1]
  LT930_15890 [UHD61462.1]
  LT930_00100 [UHD63671.1]
  LT930_09235 [UHD65351.1]
  LT930_17800 [UHD61816.1]
GH5+CBM35
  LT930_05530 [UHD66263.1]
GH8
  LT930_01190 (BcsZ) [UHD63873.1]
  LT930_01135 [UHD63863.1]
GH13
  LT930_13565 (TreY) [UHD66137.1]
  LT930_24970 (TreC) [UHD63136.1]
  LT930_11640 [UHD65777.1]
  LT930_00910 [UHD63822.1]
  LT930_09595 (AmyA) [UHD65409.1]
  LT930_11610 [UHD65771.1]
GH18
  LT930_16065 [UHD61496.1]
GH18+CBM5
  LT930_23790 [UHD62919.1]
  LT930_20345 [UHD62280.1]
GH19+CBM73
  LT930_22805 [UHD62730.1]
GH23
  LT930_25885 [UHD63312.1]
  LT930_23940 (SltY) [UHD62948.1]
  LT930_10280 (EmtA) [UHD65533.1]
  LT930_06620 (MltF) [UHD64868.1]
  LT930_03670 (MltC) [UHD66246.1]
GH23+CBM50+CBM50
  LT930_22665 (MltD) [UHD62710.1]
GH24
  LT930_16260 [UHD61532.1]
  LT930_01255 [UHD63886.1]
  LT930_16600 [UHD61596.1]
GH28
  LT930_06915 [UHD64924.1]
  LT930_21070 [UHD62417.1]
GH31
  LT930_00425 (YicI) [UHD63728.1]
  LT930_19035 [UHD62043.1]
GH32
  LT930_04525 [UHD64493.1]
  LT930_27205 [UHD63541.1]
  LT930_20635 [UHD62336.1]
  LT930_20920 [UHD62389.1]
  LT930_20735 (fragment) [UHD66422.1]
GH36
  LT930_27300 [UHD63560.1]
GH37
  LT930_01265 [UHD63888.1]
  LT930_10285 [UHD65534.1]
GH42
  LT930_25175 [UHD63176.1]
  LT930_21390 [UHD62475.1]
GH43
  LT930_23265 [UHD62816.1]
  LT930_08860 [UHD65280.1]
GH43+CBM91
  LT930_15240 [UHD61340.1]
  LT930_03130 [UHD64234.1]
GH53
  LT930_21395 [UHD62476.1]
GH63
  LT930_03195 (YgjK) [UHD64246.1]
GH77
  LT930_01775 (MalQ) [UHD63984.1]
GH78
  LT930_14100 [UHD61131.1]
GH88
  LT930_17905 [UHD61836.1]
GH91
  LT930_27200 [UHD63540.1]
GH102
  LT930_04940 (MltA) [UHD64570.1]
GH103
  LT930_05700 (MltB) [UHD64714.1]
GH105
  LT930_09765 [UHD65437.1]
  LT930_06905 [UHD64923.1]
GH108
  LT930_23800 [UHD62921.1]
  LT930_14995 [UHD61295.1]
  LT930_18800 [UHD62001.1]
GH127
  LT930_00840 [UHD63809.1]
GH172
  LT930_20640 [UHD62337.1]
GH186
  LT930_17120 (MdoG) [UHD61695.1]
  LT930_14415 [UHD61188.1]
GHnc
  LT930_15605 [UHD61408.1]
  LT930_00915 [UHD63823.1]
  LT930_27895 [UHD66556.1]
  LT930_16950 (YceG) [UHD61664.1]
GT2
  LT930_08935 [UHD65294.1]
  LT930_00660 [UHD63774.1]
  LT930_08850 [UHD65278.1]
  LT930_08925 [UHD65292.1]
  LT930_08855 [UHD65279.1]
  LT930_00650 [UHD63772.1]
  LT930_01115 (BcsA) [UHD63860.1]
  LT930_17115 (MdoH) [UHD61694.1]
  LT930_06160 [UHD64788.1]
  LT930_09520 [UHD65395.1]
  LT930_01475 (ArnC) [UHD63926.1]
  LT930_01180 (BcsA) [UHD63871.1]
  LT930_22515 [UHD62682.1]
  LT930_00725 [UHD63787.1]
GT4
  LT930_00670 [UHD63776.1]
  LT930_22520 [UHD62683.1]
  LT930_08865 [UHD65281.1]
  LT930_18000 [UHD61853.1]
  LT930_00665 [UHD63775.1]
  LT930_22525 [UHD62684.1]
  LT930_08930 [UHD65293.1]
GT5
  LT930_01735 (GlgA) [UHD63976.1]
GT9
  LT930_00705 (RfaF) [UHD63783.1]
  LT930_00685 [UHD63779.1]
  LT930_16115 [UHD61506.1]
  LT930_00700 (RfaC) [UHD63782.1]
  LT930_00675 (RfaQ) [UHD63777.1]
GT14
  LT930_08870 [UHD65282.1]
GT19
  LT930_22825 (LpxB) [UHD62734.1]
GT20
  LT930_09745 (OtsA) [UHD65433.1]
GT26
  LT930_26725 (RffM) [UHD63456.1]
GT28
  LT930_23365 (MurG) [UHD62836.1]
GT30
  LT930_00655 (WaaA) [UHD63773.1]
GT35
  LT930_01770 (MalP) [UHD63983.1]
  LT930_01740 (GlgP) [UHD63977.1]
GT51
  LT930_22990 (MrcB) [UHD62765.1]
  LT930_06785 (PbpC) [UHD64900.1]
  LT930_01810 (MrcA) [UHD63991.1]
  LT930_02605 (MtgA) [UHD64137.1]
GT56
  LT930_26735 [UHD63458.1]
GT73
  LT930_00695 [UHD63781.1]
GT83
  LT930_01490 (ArnT) [UHD63929.1]
GT84+GH189+GH94
  LT930_06140 [UHD64785.1]
GT111+GT8
  LT930_08915 [UHD65290.1]
GT119
  LT930_23370 (FtsW) [UHD62837.1]
  LT930_20050 (MrdB) [UHD62226.1]
GT120
  LT930_26730 (WzyE) [UHD63457.1]
GT121
  LT930_00690 [UHD63780.1]
GT124
  LT930_08845 [UHD65277.1]
GTnc
  LT930_08875 [UHD65283.1]
PL2
  LT930_17445 [UHD61756.1]
PL9
  LT930_27655 [UHD63625.1]
PL17
  LT930_10140 [UHD65511.1]
PL22
  LT930_04500 [UHD64488.1]
  LT930_04535 [UHD66254.1]
PL38
  LT930_10145 [UHD65512.1]
  LT930_10170 [UHD66316.1]
CE4
  LT930_17505 (PuuE) [UHD61766.1]
CE8
  LT930_19355 [UHD62105.1]
  LT930_14275 [UHD61162.1]
CE9
  LT930_19885 (NagA) [UHD62201.1]
CE11
  LT930_23335 (LpxC) [UHD62830.1]
AA10+CBM73
  LT930_24945 (GbpA) [UHD63131.1]
CBM34+GH13
  LT930_21835 (MalZ) [UHD66430.1]
CBM41+CBM48+GH13
  LT930_23005 (PulA) [UHD62768.1]
CBM48+GH13
  LT930_13570 (TreZ) [UHD66138.1]
  LT930_01725 (GlgX) [UHD63974.1]
  LT930_01720 (GlgB) [UHD63973.1]
  LT930_13560 (GlgX) [UHD66136.1]
CBM50
  LT930_13280 (LysM) [UHD66086.1]
  LT930_09855 (MepM) [UHD65455.1]
  LT930_04085 [UHD64414.1]
  LT930_05235 (NlpD) [UHD66258.1]
CBM96
  LT930_11140 [UHD65688.1]